Pentose and glucuronate interconversion in Pedobacter terrae

Class: Carbohydrate metabolism. Proteins placed by automatic annotation (unreviewed entries).

Member: glucuronate isomerase (EC 5.3.1.12). Genes: uxaC (SAMN05421827_103188, A0A1G7RDQ3)
  D-glucuronate = D-fructuronate [RHEA:13049]
  aldehydo-D-galacturonate = keto-D-tagaturonate [RHEA:27702]
Member: mannonate dehydratase (EC 4.2.1.8). Genes: uxuA (SAMN05421827_10989, A0A1G7W4I4), uxuA (SAMN05421827_12632, A0A1G8CT61)
  D-mannonate = 2-dehydro-3-deoxy-D-gluconate + H2O [RHEA:20097]
